Succinyl-CoA degradation in Cyphomyrmex costatus

Class: Ketone metabolism. Proteins placed by automatic annotation (unreviewed entries).

Sub-pathway: acetoacetyl-CoA from succinyl-CoA
Step 1 of 1: 3-oxoacid CoA-transferase (EC 2.8.3.5). Genes: ALC62_12506 (A0A195C765)
  a 3-oxo acid + succinyl-CoA = a 3-oxoacyl-CoA + succinate [RHEA:24564]
